O-Antigen nucleotide sugar biosynthesis - Pectobacterium polaris
KEGG pathway ppoa00541
Organism: Pectobacterium polaris (Prokaryotes > Bacteria > Enterobacteria > Pectobacterium)
Genes are placed on KEGG's reference pathway by orthology. The organism may not use every step.
Only part of this genome's gene assignments is listed here.
Class: Metabolism > Glycan biosynthesis and metabolism

ADP-LDmanHep biosynthesis, sedoheptulose-7P => ADP-LDmanHep (module M00064, complete in this genome):
Step 1: Sedoheptulose 7-phosphate <=> D-glycero-beta-D-manno-Heptose 7-phosphate (R05645, EC 5.3.1.28). Catalysed by D-sedoheptulose 7-phosphate isomerase: BJK05_11450.
Step 2: D-glycero-beta-D-manno-Heptose 7-phosphate => D-glycero-beta-D-manno-Heptose 1,7-bisphosphate. ATP + D-glycero-beta-D-manno-Heptose 7-phosphate <=> ADP + D-glycero-beta-D-manno-Heptose 1,7-bisphosphate (R05646, EC 2.7.1.167). Catalysed by D-beta-D-heptose 7-phosphate kinase / D-beta-D-heptose 1-phosphate adenosyltransferase: BJK05_12025.
Step 3: D-glycero-beta-D-manno-Heptose 1,7-bisphosphate => D-glycero-beta-D-manno-Heptose 1-phosphate. D-glycero-beta-D-manno-Heptose 1,7-bisphosphate + H2O <=> D-glycero-beta-D-manno-Heptose 1-phosphate + Orthophosphate (R05647, EC 3.1.3.82). Catalysed by D-glycero-D-manno-heptose 1,7-bisphosphate phosphatase: BJK05_11700.
Step 4: D-glycero-beta-D-manno-Heptose 1-phosphate => ADP-D-glycero-beta-D-manno-heptose. ATP + D-glycero-beta-D-manno-Heptose 1-phosphate <=> Diphosphate + ADP-D-glycero-beta-D-manno-heptose (R05644, EC 2.7.7.70). Catalysed by D-beta-D-heptose 7-phosphate kinase / D-beta-D-heptose 1-phosphate adenosyltransferase: BJK05_12025.
Step 5: ADP-D-glycero-beta-D-manno-heptose <=> ADP-L-glycero-beta-D-manno-heptose (R05176, EC 5.1.3.20). Catalysed by ADP-L-glycero-D-manno-heptose 6-epimerase: BJK05_17345.

Und-P-alpha-L-Ara4N biosynthesis, UDP-Glc => UDP-L-Ara4FN => Und-P-alpha-L-Ara4N (module M00761, complete in this genome):
Step 1: UDP-glucose => UDP-glucuronate. UDP-glucose + H2O + 2 NAD+ <=> UDP-glucuronate + 2 NADH + 2 H+ (R00286, EC 1.1.1.22). Catalysed by UDPglucose 6-dehydrogenase: BJK05_09760.
Step 2: UDP-glucuronate => UDP-L-Ara4O. UDP-glucuronate + NAD+ <=> UDP-L-Ara4O + CO2 + NADH + H+ (R07658, EC 1.1.1.305). Catalysed by UDP-4-amino-4-deoxy-L-arabinose formyltransferase / UDP-glucuronic acid dehydrogenase (UDP-4-keto-hexauronic acid decarboxylating): BJK05_09745.
Step 3: UDP-L-Ara4O => UDP-L-Ara4N. UDP-L-Ara4O + L-Glutamate <=> UDP-L-Ara4N + 2-Oxoglutarate (R07659, EC 2.6.1.87). Catalysed by UDP-4-amino-4-deoxy-L-arabinose-oxoglutarate aminotransferase: BJK05_09755.
Step 4: UDP-L-Ara4N => UDP-L-Ara4FN. 10-Formyltetrahydrofolate + UDP-L-Ara4N <=> Tetrahydrofolate + UDP-L-Ara4FN (R07660, EC 2.1.2.13). Catalysed by UDP-4-amino-4-deoxy-L-arabinose formyltransferase / UDP-glucuronic acid dehydrogenase (UDP-4-keto-hexauronic acid decarboxylating): BJK05_09745.
Step 5: UDP-L-Ara4FN => Undecaprenyl phosphate alpha-L-Ara4FN. UDP-L-Ara4FN + di-trans,poly-cis-Undecaprenyl phosphate <=> Undecaprenyl phosphate alpha-L-Ara4FN + UDP (R07661, EC 2.4.2.53). Catalysed by undecaprenyl-phosphate 4-deoxy-4-formamido-L-arabinose transferase: BJK05_09750.
Step 6: Undecaprenyl phosphate alpha-L-Ara4FN => Undecaprenyl phosphate alpha-L-Ara4N. Reaction R07662.

CMP-KDO biosynthesis, ribulose-5P => CMP-KDO (module M00063, complete in this genome):
Step 1: D-Ribulose 5-phosphate <=> D-Arabinose 5-phosphate. D-Arabinose 5-phosphate <=> D-Ribulose 5-phosphate (R01530, EC 5.3.1.13). Catalysed by arabinose-5-phosphate isomerase: BJK05_18085.
Step 2: D-Arabinose 5-phosphate => 3-Deoxy-D-manno-octulosonate 8-phosphate. 3-Deoxy-D-manno-octulosonate 8-phosphate + Orthophosphate <=> Phosphoenolpyruvate + D-Arabinose 5-phosphate + H2O (R03254, EC 2.5.1.55). Catalysed by 2-dehydro-3-deoxyphosphooctonate aldolase (KDO 8-P synthase): BJK05_05520.
Step 3: 3-Deoxy-D-manno-octulosonate 8-phosphate => 3-Deoxy-D-manno-octulosonate. 3-Deoxy-D-manno-octulosonate 8-phosphate + H2O <=> 3-Deoxy-D-manno-octulosonate + Orthophosphate (R03350, EC 3.1.3.45). Catalysed by 3-deoxy-D-manno-octulosonate 8-phosphate phosphatase (KDO 8-P phosphatase): BJK05_18080.
Step 4: 3-Deoxy-D-manno-octulosonate => CMP-3-deoxy-D-manno-octulosonate. CTP + 3-Deoxy-D-manno-octulosonate <=> Diphosphate + CMP-3-deoxy-D-manno-octulosonate (R03351, EC 2.7.7.38). Catalysed by 3-deoxy-manno-octulosonate cytidylyltransferase (CMP-KDO synthetase): BJK05_03890.

dTDP-D-Fuc4NAc biosynthesis, Glc-1P => dTDP-D-Fuc4NAc (module M01025, complete in this genome):
Step 1: D-Glucose 1-phosphate => dTDP-glucose. dTTP + D-Glucose 1-phosphate <=> Diphosphate + dTDP-glucose (R02328, EC 2.7.7.24). Catalysed by glucose-1-phosphate thymidylyltransferase: BJK05_01710.
Step 2: dTDP-glucose => dTDP-4-oxo-6-deoxy-D-glucose. dTDP-glucose <=> dTDP-4-oxo-6-deoxy-D-glucose + H2O (R06513, EC 4.2.1.46). Catalysed by dTDP-glucose 4,6-dehydratase: BJK05_15020.
Step 3: dTDP-4-oxo-6-deoxy-D-glucose => dTDP-4-amino-4,6-dideoxy-D-galactose. dTDP-4-amino-4,6-dideoxy-D-galactose + 2-Oxoglutarate <=> dTDP-4-oxo-6-deoxy-D-glucose + L-Glutamate (R04438, EC 2.6.1.59). Catalysed by dTDP-4-amino-4,6-dideoxygalactose transaminase: BJK05_15010.
Step 4: dTDP-4-amino-4,6-dideoxy-D-galactose => dTDP-4-acetamido-4,6-dideoxy-alpha-D-galactose. Acetyl-CoA + dTDP-4-amino-4,6-dideoxy-D-galactose <=> CoA + dTDP-4-acetamido-4,6-dideoxy-alpha-D-galactose (R10142, EC 2.3.1.210). Catalysed by dTDP-4-amino-4,6-dideoxy-D-galactose acyltransferase: BJK05_15015.

GDP-L-Fuc biosynthesis, GDP-Man => GDP-L-Fuc (module M01016, complete in this genome):
Step 1: GDP-mannose => GDP-4-dehydro-6-deoxy-D-mannose. GDP-mannose <=> GDP-4-dehydro-6-deoxy-D-mannose + H2O (R00888, EC 4.2.1.47). Catalysed by GDPmannose 4,6-dehydratase: BJK05_01765.
Step 2: GDP-4-dehydro-6-deoxy-D-mannose => GDP-L-fucose. GDP-L-fucose + NADP+ <=> GDP-4-dehydro-6-deoxy-D-mannose + NADPH + H+ (R05692, EC 1.1.1.271). Catalysed by GDP-L-fucose synthase: BJK05_01770.

UDP-ManNAcA biosynthesis, UDP-GlcNAc => UDP-ManNAcA (module M01014, complete in this genome):
Step 1: UDP-N-acetyl-alpha-D-glucosamine <=> UDP-N-acetyl-D-mannosamine (R00420, EC 5.1.3.14). Catalysed by UDP-N-acetylglucosamine 2-epimerase (non-hydrolysing): BJK05_15030.
Step 2: UDP-N-acetyl-D-mannosamine => UDP-N-acetyl-D-mannosaminouronate. UDP-N-acetyl-D-mannosamine + 2 NAD+ + H2O <=> UDP-N-acetyl-D-mannosaminouronate + 2 NADH + 2 H+ (R03317, EC 1.1.1.336). Catalysed by UDP-N-acetyl-D-mannosaminuronic acid dehydrogenase: BJK05_15025.

GDP-DDmanHep biosynthesis, sedoheptulose-7P => GDP-DDmanHep (module M01028, partly present):
Step 1: Sedoheptulose 7-phosphate <=> D-glycero-alpha-D-manno-Heptose 7-phosphate (R09769, EC 5.3.1.28). Catalysed by D-sedoheptulose 7-phosphate isomerase: BJK05_11450.
Step 2: D-glycero-alpha-D-manno-Heptose 7-phosphate => D-glycero-alpha-D-manno-Heptose 1,7-bisphosphate. Reaction R09770.
Step 3: D-glycero-alpha-D-manno-Heptose 1,7-bisphosphate => D-glycero-alpha-D-manno-Heptose 1-phosphate. D-glycero-alpha-D-manno-Heptose 1,7-bisphosphate + H2O <=> D-glycero-alpha-D-manno-Heptose 1-phosphate + Orthophosphate (R09771, EC 3.1.3.83). Catalysed by D-glycero-D-manno-heptose 1,7-bisphosphate phosphatase: BJK05_11700.
Step 4: D-glycero-alpha-D-manno-Heptose 1-phosphate => GDP-D-glycero-alpha-D-manno-heptose. Reaction R09772.

Further reactions:
  D-Mannose 1-phosphate <=> GDP-mannose. GTP + D-Mannose 1-phosphate <=> Diphosphate + GDP-mannose (R00885, EC 2.7.7.13). Catalysed by mannose-1-phosphate guanylyltransferase: BJK05_01780.
  D-Glucose 1-phosphate <=> UDP-glucose. UTP + D-Glucose 1-phosphate <=> Diphosphate + UDP-glucose (R00289, EC 2.7.7.9). Catalysed by UTP--glucose-1-phosphate uridylyltransferase: BJK05_01795, BJK05_04930.
  N-Acetyl-alpha-D-glucosamine 1-phosphate => UDP-N-acetyl-alpha-D-glucosamine. UTP + N-Acetyl-alpha-D-glucosamine 1-phosphate <=> Diphosphate + UDP-N-acetyl-alpha-D-glucosamine (R00416, EC 2.7.7.23). Catalysed by bifunctional UDP-N-acetylglucosamine pyrophosphorylase / glucosamine-1-phosphate N-acetyltransferase: BJK05_16440.

Modules complete in this genome:
  CMP-KDO biosynthesis, ribulose-5P => CMP-KDO (M00063)
  ADP-LDmanHep biosynthesis, sedoheptulose-7P => ADP-LDmanHep (M00064)
  Und-P-alpha-L-Ara4N biosynthesis, UDP-Glc => UDP-L-Ara4FN => Und-P-alpha-L-Ara4N (M00761)
  GDP-L-Fuc biosynthesis, GDP-Man => GDP-L-Fuc (M01016)
  UDP-ManNAcA biosynthesis, UDP-GlcNAc => UDP-ManNAcA (M01014)
  dTDP-D-Fuc4NAc biosynthesis, Glc-1P => dTDP-D-Fuc4NAc (M01025)
